# Lipid metabolism > sphingolipid biosynthesis > glycosylinositol phosphorylceramide (GIPC) biosynthesis

Organism: Helianthus annuus
Source: MapMan bin assignment (PLAZA 5.0)

Lipid metabolism > sphingolipid biosynthesis > glycosylinositol phosphorylceramide (GIPC) biosynthesis > inositol phosphorylceramide synthase (IPCS) (4):
HanXRQChr04g0124661 HanXRQChr06g0176641 HanXRQChr10g0293301 HanXRQChr16g0502071

Lipid metabolism > sphingolipid biosynthesis > glycosylinositol phosphorylceramide (GIPC) biosynthesis > inositol phosphorylceramide glucuronosyltransferase (IPUT1) (3):
- HanXRQChr03g0064671
- HanXRQChr07g0194371
- HanXRQChr08g0225481

Lipid metabolism > sphingolipid biosynthesis > glycosylinositol phosphorylceramide (GIPC) biosynthesis > GIPC mannosyltransferase (GMT1) (1):
- HanXRQChr07g0202501

Lipid metabolism > sphingolipid biosynthesis > glycosylinositol phosphorylceramide (GIPC) biosynthesis > GIPC N-acetylglucosamine transferase (GINT1) (3):
HanXRQChr09g0247121 HanXRQChr08g0218041 HanXRQChr13g0404601

Identifier: 5.4.14
Parent bin: Lipid metabolism > sphingolipid biosynthesis
Child terms with annotated genes: Lipid metabolism > sphingolipid biosynthesis > glycosylinositol phosphorylceramide (GIPC) biosynthesis > inositol phosphorylceramide synthase (IPCS) (4); Lipid metabolism > sphingolipid biosynthesis > glycosylinositol phosphorylceramide (GIPC) biosynthesis > inositol phosphorylceramide glucuronosyltransferase (IPUT1) (3); Lipid metabolism > sphingolipid biosynthesis > glycosylinositol phosphorylceramide (GIPC) biosynthesis > GIPC mannosyltransferase (GMT1) (1); Lipid metabolism > sphingolipid biosynthesis > glycosylinositol phosphorylceramide (GIPC) biosynthesis > GIPC N-acetylglucosamine transferase (GINT1) (3)
